# DNA replication - Natronomonas salina
KEGG pathway nsal03030
Organism: Natronomonas salina (Prokaryotes > Archaea > Methanobacteriota > Natronomonas)
Derived from the reference map by orthology, which does not show that the pathway is active here.
Class: Genetic Information Processing > Replication and repair

## Genes
  HWV07_17095: DNA primase [K02316; EC 2.7.7.101]
  HWV07_09190: ribonuclease HI family protein [K03469; EC 3.1.26.4]
  HWV07_14765: ribonuclease HI family protein [K03469; EC 3.1.26.4]
  HWV07_17940: ribonuclease HII [K03470; EC 3.1.26.4]
  ligA (HWV07_12960): NAD-dependent DNA ligase LigA [K01972; EC 6.5.1.2]
  HWV07_05865: DNA polymerase elongation subunit [K02319; EC 2.7.7.7]
  HWV07_10230: type B DNA-directed DNA polymerase [K02319; EC 2.7.7.7]
  HWV07_12315: DNA-directed DNA polymerase II small subunit [K02323; EC 2.7.7.7]
  HWV07_12300: DNA polymerase II large subunit [K02322; EC 2.7.7.7]
  HWV07_16260: minichromosome maintenance protein MCM [K10726; EC 5.6.2.3]
  priS (HWV07_01320): DNA primase small subunit PriS [K02683; EC 2.7.7.102]
  priL (HWV07_12880): DNA primase regulatory subunit PriL [K18882]
  HWV07_10720: single-stranded DNA binding protein [K07466]
  HWV07_11905: DNA polymerase sliding clamp [K04802]
  HWV07_11830: AAA family ATPase [K04801]
  HWV07_11850: replication factor C small subunit [K04801]
  HWV07_17465: replication factor C large subunit [K04800]
  HWV07_02135: AAA family ATPase [K10742; EC 5.6.2.3, 3.1.-.-]
  fen (HWV07_03075): flap endonuclease-1 [K04799; EC 3.1.-.-]
  HWV07_00530: ATP-dependent DNA ligase [K10747; EC 6.5.1.1, 6.5.1.6, 6.5.1.7]
